Organism: Cytophaga hutchinsonii ATCC 33406. Proteins placed by automatic annotation (unreviewed entries).

Sub-pathway: L-alanine and anthranilate from L-kynurenine
Step 1 of 1: kynureninase (EC 3.7.1.3). Genes: iscS (CHU_3381, A0A6N4SW48)
  L-kynurenine + H2O = anthranilate + L-alanine + H(+) [RHEA:16813]
  3-hydroxy-L-kynurenine + H2O = 3-hydroxyanthranilate + L-alanine + H(+) [RHEA:25143]

Pathway: L-kynurenine degradation (amino-acid degradation) in Cytophaga hutchinsonii ATCC 33406.
